LPS core biosynthesis in Dinghuibacter silviterrae

Class: Bacterial outer membrane biogenesis. Proteins placed by automatic annotation (unreviewed entries).

Member: lipid IVA 3-deoxy-D-manno-octulosonic acid transferase (EC 2.4.99.12). Genes: EDB95_3606 (A0A4R8DED8)
  lipid IVA (E. coli) + CMP-3-deoxy-beta-D-manno-octulosonate = alpha-Kdo-(2->6)-lipid IVA (E. coli) + CMP + H(+) [RHEA:28066]
